EMBL GEMs Saccharicrinis fermentans DSM 9555 JCM 21142: NAD Metabolism
Organism: Saccharicrinis fermentans DSM 9555 JCM 21142
6 reactions and 7 genes.
The model file names no subsystems; reactions are grouped by the subsystem or pathway that their identifiers have in BiGG, VMH, KEGG or MetaCyc, so a group may be only a fragment of its pathway.

reaction | equation | compartment | EC | gene rule | PMID
Nicotinate-mononucleotide adenylyltransferase | ATP + Deamino-NAD+ + L-Glutamine + H2O → AMP + L-Glutamate + H+ + Nicotinamide adenine dinucleotide + Diphosphate | cytosol | 6.3.5.1 | WP_027470361.1 or WP_027472288.1 | -
Nicotinamide ribonucleotide phosphohydrolase | H2O + NMN → Phosphate + N Ribosylnicotinamide C11H15N2O5 | cytosol | 3.1.3.5 | WP_027470515.1 or WP_027471913.1 or WP_027472343.1 or WP_052343208.1 | -
Purine nucleoside phosphorylase | Phosphate + N Ribosylnicotinamide C11H15N2O5 ⇌ H+ + Nicotinamide + Alpha-D-Ribose 1-phosphate | cytosol | 2.4.2.1 | WP_027473310.1 | -
Nucleotide phosphatase | H+ + Nicotinate + Alpha-D-Ribose 1-phosphate → Phosphate + Nicotinate D-ribonucleoside | cytosol | 2.4.2.1 | WP_027473310.1 | -
Nicotinate D-ribonucleotide synthase (ATP) | ATP + Nicotinate D-ribonucleoside → ADP + H+ + Nicotinate D-ribonucleotide | cytosol | 2.7.1.173 | WP_027470515.1 or WP_027472343.1 or WP_052343208.1 | -
5'-nucleotidase | H2O + Nicotinate D-ribonucleotide → Phosphate + Nicotinate D-ribonucleoside | cytosol | 3.1.3.5 | WP_027471913.1 or WP_052343208.1 | -